Pathway: Mucin type O-glycan biosynthesis - Protobothrops mucrosquamatus (Taiwan habu)
KEGG pathway pmur00512
Organism: Protobothrops mucrosquamatus (Taiwan habu) (Eukaryotes > Animals > Reptiles > Squamata)
Genes are placed on KEGG's reference pathway by orthology. The organism may not use every step.
Class: Metabolism > Glycan biosynthesis and metabolism

[O-glycan biosynthesis, mucin type core (module M00056, partly present)]
1. [Protein]-L-serine + UDP-N-acetyl-D-galactosamine => Tn antigen. UDP-N-acetyl-D-galactosamine + [Protein]-L-serine <=> UDP + Tn antigen (R05907, EC 2.4.1.41). Catalysed by polypeptide N-acetylgalactosaminyltransferase: GALNT5 (107289587), GALNT14 (107289722), GALNT10 (107290975), GALNT12 (107291827), GALNT6 (107292104), GALNT3 (107294404), GALNT16 (107294625), GALNT17 (107294708), GALNTL6 (107294996), GALNT7 (107294997), GALNT2 (107295597), GALNT1 (107296265), GALNT9 (107296332), 107296866, GALNT8 (107298758), 107299630, GALNT18 (107303250), GALNT11 (107303330).
2. Tn antigen => Thomsen-Friedenreich antigen. UDP-D-galactose + Tn antigen <=> UDP + Thomsen-Friedenreich antigen (R05908, EC 2.4.1.122). Catalysed by glycoprotein-N-acetylgalactosamine 3-beta-galactosyltransferase: C1GALT1 (107283657), 107288525; C1GALT1-specific chaperone 1: C1GALT1C1 (107302753).
3. Thomsen-Friedenreich antigen => (Gal)1 (GalNAc)1 (GlcNAc)1 (Ser/Thr)1. UDP-N-acetyl-D-glucosamine + Thomsen-Friedenreich antigen <=> UDP + G00025 (R05912, EC 2.4.1.102). Catalysed by beta-1,3-galactosyl-O-glycosyl-glycoprotein beta-1,6-N-acetylglucosaminyltransferase: GCNT1 (107286167); N-acetylglucosaminyltransferase 3, mucin type: GCNT3 (107283144); beta-1,6-N-acetylglucosaminyltransferase 4: GCNT4 (107291176).
4. From the product of step 1: Tn antigen => (GalNAc)1 (GlcNAc)1 (Ser/Thr)1. Reaction R05909. No gene is listed for this step.
5. (GalNAc)1 (GlcNAc)1 (Ser/Thr)1 => (GalNAc)1 (GlcNAc)2 (Ser/Thr)1. UDP-N-acetyl-D-glucosamine + G00028 <=> UDP + G00029 (R05915, EC 2.4.1.148). Catalysed by N-acetylglucosaminyltransferase 3, mucin type: GCNT3.
6. From the product of step 1: Tn antigen => (GalNAc)1 (GlcNAc)1 (Ser/Thr)1. UDP-N-acetyl-D-glucosamine + Tn antigen <=> UDP + G00031 (R05910, EC 2.4.1.102). Catalysed by beta-1,3-galactosyl-O-glycosyl-glycoprotein beta-1,6-N-acetylglucosaminyltransferase: GCNT1.

[Further reactions]
* Tn antigen => Sialyl-Tn antigen. CMP-N-acetylneuraminate + Tn antigen <=> CMP + Sialyl-Tn antigen (R05911, EC 2.4.3.3). Catalysed by alpha-N-acetylgalactosaminide alpha-2,6-sialyltransferase (sialyltransferase 7A): ST6GALNAC1 (107300765).
* Thomsen-Friedenreich antigen => Sialyl T antigen. CMP-N-acetylneuraminate + Thomsen-Friedenreich antigen <=> CMP + Sialyl T antigen (R05913, EC 2.4.3.4). Catalysed by beta-galactoside alpha-2,3-sialyltransferase (sialyltransferase 4A): ST3GAL1 (107299399), 107301072; beta-galactoside alpha-2,3-sialyltransferase (sialyltransferase 4B): ST3GAL2 (107284180).
* Sialyl T antigen => (Gal)1 (GalNAc)1 (Neu5Ac)2 (Ser/Thr)1. CMP-N-acetylneuraminate + Sialyl T antigen <=> CMP + G00027 (R05914, EC 2.4.3.3, 2.4.3.7). Catalysed by N-acetylgalactosaminide alpha-2,6-sialyltransferase (sialyltransferase 7C): ST6GALNAC3 (107287801); N-acetylgalactosaminide alpha-2,6-sialyltransferase (sialyltransferase 7D): ST6GALNAC4 (107298943); alpha-N-acetylgalactosaminide alpha-2,6-sialyltransferase (sialyltransferase 7A): ST6GALNAC1; alpha-N-acetylgalactosaminide alpha-2,6-sialyltransferase (sialyltransferase 7B): ST6GALNAC2 (107300752).
* Thomsen-Friedenreich antigen => (Gal)1 (GalNAc)1 (Neu5Ac)1 (Ser/Thr)1. CMP-N-acetylneuraminate + Thomsen-Friedenreich antigen <=> CMP + G10794 (R12704, EC 2.4.3.3). Catalysed by alpha-N-acetylgalactosaminide alpha-2,6-sialyltransferase (sialyltransferase 7A): ST6GALNAC1; alpha-N-acetylgalactosaminide alpha-2,6-sialyltransferase (sialyltransferase 7B): ST6GALNAC2.
* Thomsen-Friedenreich antigen => (Gal)1 (GalNAc)1 (GlcNAc)1 (Ser/Thr)1. UDP-N-acetyl-D-glucosamine + Thomsen-Friedenreich antigen <=> UDP + G13153 (R12705). Catalysed by beta-1,3-N-acetylglucosaminyltransferase 3: 107285005, 107285006, B3GNT3 (107296837), 114922368.
* (GalNAc)1 (GlcNAc)1 (Ser/Thr)1 => (Gal)1 (GalNAc)1 (GlcNAc)1 (Ser/Thr)1. UDP-D-galactose + G00031 <=> UDP + G00032 (R07628, EC 2.4.1.-). Catalysed by beta-1,4-galactosyltransferase 5: B4GALT5 (107290823).
